Organism: Aegilops tauschii
Source: MapMan bin assignment (PLAZA 5.0)

Genes assigned to this bin (1):
- AET6Gv20356000

MapMan bin: Protein homeostasis > ubiquitin-proteasome system > ubiquitin-fold protein deconjugation > ubiquitin deconjugation > OTU deubiquitinase activities > deubiquitinase (OTU2)
Identifier: 19.2.3.1.2.2
Parent bin: Protein homeostasis > ubiquitin-proteasome system > ubiquitin-fold protein deconjugation > ubiquitin deconjugation > OTU deubiquitinase activities
